L-proline biosynthesis in Paracoccus lichenicola

Class: Amino-acid biosynthesis. Proteins placed by automatic annotation (unreviewed entries).

Sub-pathway: L-glutamate 5-semialdehyde from L-glutamate
Step 1 of 2: glutamate 5-kinase (EC 2.7.2.11). Genes: proB (GIY56_03595, A0A6L6HPY9)
  L-glutamate + ATP = L-glutamyl 5-phosphate + ADP [RHEA:14877]
Step 2 of 2: glutamate-5-semialdehyde dehydrogenase (EC 1.2.1.41). Genes: proA (GIY56_13965, A0A6L6HSX7)
  L-glutamate 5-semialdehyde + phosphate + NADP(+) = L-glutamyl 5-phosphate + NADPH + H(+) [RHEA:19541]

Sub-pathway: L-proline from L-glutamate 5-semialdehyde
Step 1 of 1: pyrroline-5-carboxylate reductase (EC 1.5.1.2). Genes: proC (GIY56_01375, A0A6L6HLI8)
  L-proline + NAD(+) = (S)-1-pyrroline-5-carboxylate + NADH + 2 H(+) [RHEA:14105]
  L-proline + NADP(+) = (S)-1-pyrroline-5-carboxylate + NADPH + 2 H(+) [RHEA:14109]
